Path2Models BMID000000140358: Vitamin B6 metabolism
Organism: Xanthomonas campestris pv. vesicatoria (strain 85-10)
18 reactions and 13 genes.
The model assigns no subsystems; reactions are grouped by the KEGG pathway of their KEGG reaction, so a group may be only a fragment of its pathway. Arrows are two-way because the pipeline did not curate directions.

1. Pyridoxamine-5'-phosphate:oxygen oxidoreductase (deaminating) (MNXR4532_i), EC 1.4.3.5
   H2O + pyridoxamine 5'-phosphate(1-) + dioxygen <=> NH4(+) + pyridoxal 5'-phosphate + hydrogen peroxide  (intracellular)
   Genes: XCV3159 or MetaCyc_GJF8_3252_MONOMER

2. Pyridoxamine:oxygen oxidoreductase (deaminating) (MNXR14875_i), EC 1.4.3.5
   H2O + dioxygen + pyridoxaminium(1+) <=> NH4(+) + hydrogen peroxide + pyridoxal  (intracellular)
   Genes: XCV3159

3. ATP:pyridoxal 5'-phosphotransferase (MNXR4538_i), EC 2.7.1.35
   H(+) + pyridoxal 5'-phosphate + ADP <=> ATP + pyridoxal  (intracellular)
   Genes: XCV1566 or MetaCyc_GJF8_1608_MONOMER

4. Pyridoxine:oxygen oxidoreductase (deaminating) (MNXR4540_i), EC 1.1.3.12, 1.4.3.5
   dioxygen + pyridoxine <=> hydrogen peroxide + pyridoxal  (intracellular)
   Genes: XCV3159

5. Pyridoxine:NADP+ 4-oxidoreductase (MNXR6914_i), EC 1.1.1.65
   H(+) + pyridoxal + NADPH <=> pyridoxine + NADP(+)  (intracellular)
   Genes: XCV3159

6. ATP:pyridoxine 5'-phosphotransferase (MNXR4539_i), EC 2.7.1.-, 2.7.1.35
   H(+) + pyridoxine 5'-phosphate(2-) + ADP <=> ATP + pyridoxine  (intracellular)
   Genes: XCV1566

7. pyridoxine-5'-phosphate phosphohydrolase (MNXR4141_i), EC 3.1.3.74
   H2O + pyridoxine 5'-phosphate(2-) <=> pyridoxine + phosphate  (intracellular)
   Genes: XCV1566

8. pyridoxal-5'-phosphate phosphohydrolase (MNXR4543_i), EC 3.1.3.74
   pyridoxal + phosphate <=> pyridoxal 5'-phosphate + H2O  (intracellular)
   Genes: XCV1566

9. Pyridoxine 5-phosphate:oxygen oxidoreductase (MNXR4138_i), EC 1.4.3.5
   dioxygen + pyridoxine 5'-phosphate(2-) <=> pyridoxal 5'-phosphate + hydrogen peroxide  (intracellular)
   Genes: XCV3159 or MetaCyc_GJF8_3252_MONOMER

10. ATP:pyridoxal 5'-phosphotransferase (MNXR4534_i), EC 2.7.1.35
   H(+) + pyridoxamine 5'-phosphate(1-) + ADP <=> ATP + pyridoxaminium(1+)  (intracellular)
   Genes: XCV1566 or MetaCyc_GJF8_1608_MONOMER

11. pyridoxamine-5'-phosphate phosphohydrolase (MNXR3064_i), EC 3.1.3.74
   H2O + pyridoxamine 5'-phosphate(1-) <=> pyridoxaminium(1+) + phosphate  (intracellular)
   Genes: XCV1566

12. pyridoxine 5'-phosphate synthase (MNXR8716_i), EC 2.6.99.2
   H(+) + 2 H2O + pyridoxine 5'-phosphate(2-) + phosphate <=> 3-ammonio-2-oxopropyl phosphate(1-) + 1-deoxy-D-xylulose 5-phosphate(2-)  (intracellular)
   Genes: XCV0013 or MetaCyc_GJF8_13_MONOMER

13. R07406 (MNXR60406_i), EC 1.1.1.262
   2 H(+) + (2S)-2-amino-3-oxo-4-(phosphonatooxy)butanoate <=> 3-ammonio-2-oxopropyl phosphate(1-) + CO(2)  (intracellular)

14. O-Phospho-4-hydroxy-L-threonine phospho-lyase (adding water) (MNXR239_i), EC 4.2.3.1
   H2O + 4-(phosphonooxy)-L-threonine <=> 4-hydroxy-L-threonine + phosphate  (intracellular)
   Genes: XCV1869

15. NAD-dependent threonine 4-phosphate dehydrogenase (MNXR56517_i), EC 1.1.1.262
   2 H(+) + NADH(2-) + (2S)-2-amino-3-oxo-4-(phosphonatooxy)butanoate <=> 4-(phosphonooxy)-L-threonine + NAD(+)  (intracellular)
   Genes: XCV0901 or MetaCyc_GJF8_916_MONOMER

16. 4-phospho-D-erythronate:NAD+ 2-oxidoreductase (MNXR4160_i), EC 1.1.1.290
   H(+) + NADH(2-) + (R)-3-hydroxy-2-oxo-4-(phosphonatoooxy)butanoate <=> 4-O-phosphonato-D-erythronate(3-) + NAD(+)  (intracellular)
   Genes: MetaCyc_GJF8_1946_MONOMER

17. D-erythrose 4-phosphate:NAD+ oxidoreductase (MNXR1822_i), EC 1.2.1.72
   H2O + D-erythrose 4-phosphate(2-) + NAD(+) <=> 2 H(+) + NADH(2-) + 4-O-phosphonato-D-erythronate(3-)  (intracellular)
   Genes: MetaCyc_GJF8_3572_MONOMER

18. O-Phospho-4-hydroxy-L-threonine:2-oxoglutarate aminotransferase (MNXR32039_i), EC 2.6.1.52
   2-oxoglutarate + 4-(phosphonooxy)-L-threonine <=> (R)-3-hydroxy-2-oxo-4-(phosphonatoooxy)butanoate + L-glutamate  (intracellular)
   Genes: XCV1689 or MetaCyc_GJF8_1732_MONOMER